Organism: Paralysiella testudinis. Proteins placed by automatic annotation (unreviewed entries).

Member: anhydro-N-acetylmuramic acid kinase (EC 2.7.1.170). Genes: anmK (JQU52_00490, A0A892ZM57)
  1,6-anhydro-N-acetyl-beta-muramate + ATP + H2O = N-acetyl-D-muramate 6-phosphate + ADP + H(+) [RHEA:24952]

Pathway: 1,6-anhydro-N-acetylmuramate degradation (amino-sugar metabolism) in Paralysiella testudinis.
